A KEGG organism pathway
Organism: Pectobacterium odoriferum (Prokaryotes > Bacteria > Enterobacteria > Pectobacterium)
Genes are placed on KEGG's reference pathway by orthology. The organism may not use every step.

Reaction sequence 1
1) Acetyl-CoA <=> Acetyl phosphate. Acetyl-CoA + Orthophosphate <=> CoA + Acetyl phosphate (R00230, EC 2.3.1.8). Catalysed by phosphate acetyltransferase: BCS7_14200.
2) Acetyl phosphate <=> Acetate. ATP + Acetate <=> ADP + Acetyl phosphate (R00315, EC 2.7.2.1). Catalysed by acetate kinase: BCS7_14195.

Further reactions
- Taurine => 5-L-Glutamyl-taurine. (5-L-Glutamyl)-peptide + Taurine <=> Peptide + 5-L-Glutamyl-taurine (R01687, EC 2.3.2.2). Catalysed by gamma-glutamyltranspeptidase / glutathione hydrolase: BCS7_20905.

The pathway described above: Taurine and hypotaurine metabolism - Pectobacterium odoriferum
KEGG pathway pcv00430
Class: Metabolism > Metabolism of other amino acids

Modules complete in this genome
- Phosphate acetyltransferase-acetate kinase pathway, acetyl-CoA => acetate (M00579)
